Quorum sensing - Vibrio metoecus
KEGG pathway vmt02024
Organism: Vibrio metoecus (Prokaryotes > Bacteria > other Gammaproteobacteria > Vibrio)
The steps and any description are KEGG's general ones. This genome's genes are matched to them by orthology.
Class: Cellular Processes > Cellular community - prokaryotes

Interactions and regulation (reference wiring, genes placed by orthology)
  luxS is linked to the complex of QYQ96_13695 [luxQ] + QYQ96_13690 [luxP] via AI-2.
  The complex of QYQ96_13695 [luxQ] + QYQ96_13690 [luxP] activates QYQ96_08920 [luxU] by phosphorylation.
  QYQ96_08920 [luxU] activates QYQ96_08925 [luxO] by phosphorylation.
  cqsA is linked to QYQ96_14620 [cqsS] via CAI-1.
  QYQ96_14620 [cqsS] activates QYQ96_08920 [luxU] by phosphorylation.
  QYQ96_01235 [aphA] represses expression of hapR.
  QYQ96_17705 [qseC] activates QYQ96_17710 [qseB] and QYQ96_14575 [kdpE] by phosphorylation.
  QYQ96_17710 [qseB] represses expression of uhpB and QYQ96_13900 [fusR].
  luxS is linked to R-THMF (relation type not given).
  uhpB activates QYQ96_13900 [fusR] by phosphorylation.
  crp induces expression of zur.

Genes
  luxS (QYQ96_11050): S-ribosylhomocysteine lyase [K07173; EC 4.4.1.21]
  QYQ96_13690: autoinducer 2-binding periplasmic protein LuxP [K10910]
  QYQ96_13695: LuxQ periplasmic sensor domain-containing protein [K10909; EC 2.7.13.3, 3.1.3.-]
  cqsA (QYQ96_14615): quorum-sensing autoinducer CAI-1 synthase [K10915; EC 2.3.-.-]
  QYQ96_14620: response regulator [K10916; EC 2.7.13.3, 3.1.3.-]
  QYQ96_08920: Hpt domain-containing protein [K10911]
  QYQ96_08925: sigma-54 dependent transcriptional regulator [K10912]
  hfq (QYQ96_12095): RNA chaperone Hfq [K03666]
  hapR (QYQ96_10930): quorum-sensing master transcriptional regulator HapR [K10913]
  QYQ96_01235: PadR family transcriptional regulator [K10917]
  QYQ96_08035: anthranilate synthase component 1 [K01657; EC 4.1.3.27]
  QYQ96_08040: aminodeoxychorismate/anthranilate synthase component II [K01658; EC 4.1.3.27]
  QYQ96_16730: M23 family metallopeptidase [K08642; EC 3.4.24.-]
  QYQ96_06630: 3-deoxy-7-phosphoheptulonate synthase [K01626; EC 2.5.1.54]
  QYQ96_10405: 3-deoxy-7-phosphoheptulonate synthase [K01626; EC 2.5.1.54]
  aroG (QYQ96_17400): 3-deoxy-7-phosphoheptulonate synthase AroG [K01626; EC 2.5.1.54]
  QYQ96_17705: ATP-binding protein [K07645; EC 2.7.13.3]
  QYQ96_17710: response regulator [K07666]
  QYQ96_14575: response regulator [K07667]
  uhpB (QYQ96_13895): signal transduction histidine-protein kinase/phosphatase UhpB [K20263; EC 2.7.13.3]
  QYQ96_13900: response regulator transcription factor [K20264]
  QYQ96_04740: ABC transporter substrate-binding protein [K02055]
  QYQ96_04755: ABC transporter permease [K02053]
  QYQ96_04750: ABC transporter permease subunit [K02054]
  QYQ96_04760: ABC transporter ATP-binding protein [K02052]
  QYQ96_02070: long-chain fatty acid--CoA ligase [K01897; EC 6.2.1.3]
  QYQ96_02740: AMP-binding protein [K01897; EC 6.2.1.3]
  fadD (QYQ96_04525): long-chain-fatty-acid--CoA ligase FadD [K01897; EC 6.2.1.3]
  crp (QYQ96_01400): cAMP-activated global transcriptional regulator CRP [K10914]
  zur (QYQ96_11950): zinc uptake transcriptional repressor Zur [K09823]
  ribA (QYQ96_07575): GTP cyclohydrolase II [K01497; EC 3.5.4.25]
  ribD (QYQ96_03040): bifunctional diaminohydroxyphosphoribosylaminopyrimidine deaminase/5-amino-6-(5-phosphoribosylamino)uracil reductase RibD [K11752; EC 3.5.4.26, 1.1.1.193]
  vceC (QYQ96_06940): multidrug efflux MFS transporter outer membrane subunit VceC [K18139]
  QYQ96_08450: ABC transporter substrate-binding protein [K15580]
  oppB (QYQ96_08445): oligopeptide ABC transporter permease OppB [K15581]
  oppC (QYQ96_08440): oligopeptide ABC transporter permease OppC [K15582]
  QYQ96_08435: ABC transporter ATP-binding protein [K15583]
  oppF (QYQ96_08430): murein tripeptide/oligopeptide ABC transporter ATP binding protein OppF [K10823]
  QYQ96_10765: ABC transporter substrate-binding protein [K02035]
  QYQ96_12910: ABC transporter substrate-binding protein [K02035]
  QYQ96_16365: ABC transporter substrate-binding protein [K02035]
  QYQ96_10770: ABC transporter permease [K02033]
  QYQ96_12905: ABC transporter permease [K02033]
  QYQ96_16360: ABC transporter permease [K02033]
  QYQ96_10775: ABC transporter permease [K02034]
  QYQ96_12900: ABC transporter permease [K02034]
  QYQ96_16355: ABC transporter permease [K02034]
  QYQ96_10780: ABC transporter ATP-binding protein [K02031]
  QYQ96_12915: ABC transporter ATP-binding protein [K02031]
  QYQ96_16350: ABC transporter ATP-binding protein [K02031]
  QYQ96_10785: ABC transporter ATP-binding protein [K02032]
  yidC (QYQ96_13160): membrane protein insertase YidC [K03217]
  secE (QYQ96_12270): preprotein translocase subunit SecE [K03073]
  secG (QYQ96_10675): preprotein translocase subunit SecG [K03075]
  secY (QYQ96_01585): preprotein translocase subunit SecY [K03076]
  yajC (QYQ96_10180): preprotein translocase subunit YajC [K03210]
  secA (QYQ96_02505): preprotein translocase subunit SecA [K03070; EC 7.4.2.8]
  ftsY (QYQ96_00635): signal recognition particle-docking protein FtsY [K03110]
  secB (QYQ96_01220): protein-export chaperone SecB [K03071]
  ffh (QYQ96_11035): signal recognition particle protein [K03106; EC 3.6.5.4]
